MapMan bin: Lipid metabolism > glycerolipid biosynthesis > phosphatidylethanolamine > mitochondrial phosphatidylserine decarboxylation pathway > phosphatidylserine-transfer-dependent route > UPS2-Mdm35 phospholipid transfer complex
Species: Utricularia gibba
Database: MapMan bin assignment (PLAZA 5.0)
Identifier: 5.2.4.3.1.1
Parent bin: Lipid metabolism > glycerolipid biosynthesis > phosphatidylethanolamine > mitochondrial phosphatidylserine decarboxylation pathway > phosphatidylserine-transfer-dependent route
Child terms with annotated genes: Lipid metabolism > glycerolipid biosynthesis > phosphatidylethanolamine > mitochondrial phosphatidylserine decarboxylation pathway > phosphatidylserine-transfer-dependent route > UPS2-Mdm35 phospholipid transfer complex > component UPS2 (1); Lipid metabolism > glycerolipid biosynthesis > phosphatidylethanolamine > mitochondrial phosphatidylserine decarboxylation pathway > phosphatidylserine-transfer-dependent route > UPS2-Mdm35 phospholipid transfer complex > component Mdm35 (2)

Lipid metabolism > glycerolipid biosynthesis > phosphatidylethanolamine > mitochondrial phosphatidylserine decarboxylation pathway > phosphatidylserine-transfer-dependent route > UPS2-Mdm35 phospholipid transfer complex > component UPS2 (1):
unitig_21.g20645

Lipid metabolism > glycerolipid biosynthesis > phosphatidylethanolamine > mitochondrial phosphatidylserine decarboxylation pathway > phosphatidylserine-transfer-dependent route > UPS2-Mdm35 phospholipid transfer complex > component Mdm35 (2):
unitig_0.g2555, unitig_88.g27673
